# Other glycan degradation - Xylanimonas cellulosilytica
KEGG pathway xce00511
Organism: Xylanimonas cellulosilytica (Prokaryotes > Bacteria > Actinomycetota > Xylanimonas)
Derived from the reference map by orthology, which does not show that the pathway is active here.
Class: Metabolism > Glycan biosynthesis and metabolism

Genes
  Xcel_0920: glycoside hydrolase family 2 TIM barrel [K01190; EC 3.2.1.23]
  Xcel_2737: Beta-N-acetylhexosaminidase [K12373; EC 3.2.1.52]
  Xcel_0268: glycoside hydrolase family 2 TIM barrel [K01192; EC 3.2.1.25]
  Xcel_1192: conserved hypothetical protein [K15923; EC 3.2.1.51]
